# Mycoplasmopsis agalactiae Ti52_93

Carbohydrate-active enzymes of this genome, by CAZy family (locus or protein name [GenBank protein]).
Taxonomy ID: 2110
Lineage: cellular organisms; Bacteria; Bacillati; Mycoplasmatota; Mycoplasmoidales; Metamycoplasmataceae; Mycoplasmopsis
GlycosylTransferases (GT) in 3 proteins

GT2 (3): V2P61_01685 [XWT50490.1]; V2P61_02665 (fragment) [XWT49938.1]; V2P61_00325 [XWT50246.1]